EMBL GEMs Alteromonas macleodii ATCC 27126: genome-scale metabolic model of Alteromonas macleodii ATCC 27126
Built automatically with CarveMe from the RefSeq genome (Machado et al. 2018, PMID 30192979).

The model has 1697 reactions, 1214 metabolites and 823 genes. Metabolites by compartment: cytosol 827, periplasm 218, extracellular space 169.
The model file names no subsystems; reactions are grouped by the subsystem or pathway that their identifiers have in BiGG, VMH, KEGG or MetaCyc, so a group may be only a fragment of its pathway.

Subsystems (reactions, genes):
- Glycerophospholipid metabolism: 177, 20
- Exchange and demand reactions: 167, 0
- Cofactor and Prosthetic Group Biosynthesis: 140, 133
- Transport, Inner Membrane: 128, 45
- Cell Envelope Biosynthesis: 114, 44
- Nucleotide Salvage Pathway: 83, 67
- Alternate Carbon Metabolism: 79, 75
- Transport, Outer Membrane Porin: 77, 5
- Membrane Lipid Metabolism: 58, 32
- Transport: 55, 35
- Transport, extracellular: 41, 28
- Transport, Outer Membrane: 30, 15
- Inorganic Ion Transport and Metabolism: 30, 19
- Arginine and proline metabolism: 28, 26
- Oxidative Phosphorylation: 27, 42
- Murein Recycling: 25, 16
- Lipopolysaccharide Biosynthesis / Recycling: 24, 16
- Purine and Pyrimidine Biosynthesis: 23, 21
- Valine, leucine, and isoleucine metabolism: 21, 15
- Glycolysis / Gluconeogenesis: 21, 26
- Reactions with no subsystem: 19, 17
- Tyrosine, Tryptophan, and Phenylalanine Metabolism: 19, 19
- Methionine Metabolism: 17, 17
- Threonine and Lysine Metabolism: 14, 17
- Histidine metabolism: 14, 15
- Pentose phosphate pathway: 13, 12
- Murein Biosynthesis: 12, 6
- Pyruvate metabolism: 11, 12
- Cysteine Metabolism: 11, 25
- Citric Acid Cycle: 10, 17
- Folate Metabolism: 10, 11
- Glycine and Serine Metabolism: 9, 11
- Tyrosine metabolism: 7, 4
- Nitrogen metabolism: 7, 7
- Amino acids and related molecules: 7, 4
- Anaplerotic Reactions: 7, 8
- Alanine and Aspartate Metabolism: 6, 7
- Methylglyoxal Metabolism: 6, 7
- Lysine metabolism: 6, 4
- Fatty Acid Metabolism: 6, 7
- Glutamate metabolism: 6, 8
- Aromatic Compounds Degradation, B Ketoadipate pathway: 5, 1
- Carbohydrates and related molecules: 5, 2
- Amino Acid Metabolism: 5, 5
- Aromatic Compound degradation: 5, 2
- NAD Metabolism: 5, 3
- 4 hydroxyphenylacetate catabolism: 4, 2
- Lipids: 4, 1
- Fatty acid activation: 4, 3
- Fatty Acid Degradation: 3, 4
- Glycerolipid metabolism: 3, 6
- Sulfur metabolism: 3, 3
- Starch and sucrose metabolism: 3, 3
- Nucleotides: 3, 3
- Putative Transporters: 3, 1
- Galactose metabolism: 3, 1
- Glucan Metabolism: 3, 1
- Glycine, serine, alanine, and threonine metabolism: 3, 2
- Vitamins and Cofactor Biosynthesis: 2, 2
- Propanoate metabolism: 2, 2
- 1 2 Propanediol Catabolism: 2, 2
- Glycine, serine and threonine metabolism: 2, 2
- Purine metabolism: 2, 1
- Riboflavin metabolism: 2, 2
- Fructose and mannose metabolism: 2, 0
- Energy Metabolism: 2, 0
- Central Metabolism: 2, 3
- Glyoxylate and dicarboxylate metabolism: 2, 2
- Biomass and maintenance functions: 2, 2
- Gluconeogenesis: 2, 1
- Respiration: 2, 2
- Xylan Metabolism: 2, 2
- Benzoate degradation: 1, 0
- Urea cycle and metabolism of amino groups: 1, 1
- Coenzymes and prosthetic groups: 1, 0
- IMP Biosynthesis: 1, 2
- Stickland Reaction: 1, 1
- Redox Metabolism: 1, 1
- Starch metabolism: 1, 1
- Alternate Carbon and Nitrogen source, Amines and Polyamines Metabolism: 1, 1
- Other Amino Acid Metabolism: 1, 2
- Other function: 1, 1
- Tetrahydrobiopterin: 1, 1
- Valine, leucine and isoleucine degradation: 1, 0
- Cellulose Metabolism: 1, 1
- Iron uptake and metabolism: 1, 3
- Photosynthesis: 1, 0
- Glyoxylate Metabolism: 1, 1
- Glycogen Metabolism: 1, 1
- Calvin cycle/Pentose phosphate pathway: 1, 1
- Glutathione metabolism: 1, 2
- Butanoate metabolism: 1, 0
- Terpenoid backbone biosynthesis: 1, 1
- Citrate cycle (TCA cycle): 1, 1
- Laminarine Metabolism: 1, 1
- Nucleotide Metabolism: 1, 1
- Polyprenyl Metabolism: 1, 1
- Inositol phosphate metabolism: 1, 0
- Inositol Metabolism: 1, 1
- Other: 1, 0
- Nitrite metabolism: 1, 1
- Folate biosynthesis: 1, 1
- TCA cycle: 1, 1
- Homogentisate Pathway: 1, 1
- Alternate Carbon source: 1, 0
- Secondary transporters: 1, 1
- Oxidoreduction of electron transfer metabolites: 1, 1
- SUCC transport: 1, 1
- Phosphate and sulfur: 1, 1
- Cofactor and Prosthetic Group Metabolism: 1, 2
- Tryptophan metabolism: 1, 3
- Nucleotides and nucleic acids: 1, 1

Biomass reaction Biomass reaction: 0.000215957 10-Formyltetrahydrofolate + 0.497466 L-Alanine + 0.000215957 S-Adenosyl-L-methionine + 0.286451 L-Arginine + 0.233442 L-Asparagine + 0.233442 L-Aspartate + 52.4155 ATP + 0.00504062 Calcium + 0.00504062 Chloride + 0.000557809 Coenzyme A + 9.68419e-05 Co2+ + 0.129292 CTP + 0.000686609 Cu2+ + 0.0886878 L-Cysteine + 0.0253397 DATP + 0.0261638 DCTP + 0.0261638 DGTP + 0.0253397 DTTP + 0.000215957 Flavin adenine dinucleotide oxidized + 0.00650293 Fe2+ + 0.00756142 Fe3+ + 0.254849 L-Glutamine + 0.254849 L-Glutamate + 0.59329 Glycine + 0.208303 GTP + 47.0666 H2O + 0.0917461 L-Histidine + 0.281354 L-Isoleucine + 0.189029 Potassium + 0.436303 L-Leucine + 0.332324 L-Lysine + 0.148832 L-Methionine + 0.00840103 Magnesium + 0.000215957 5,10-Methylenetetrahydrofolate + 0.000669178 Mn2+ + 9.68419e-05 Menaquinol 8 + 0.00177318 Nicotinamide adenine dinucleotide + 0.000432883 Nicotinamide adenine dinucleotide phosphate + 0.179414 L-Phenylalanine + 0.214074 L-Proline + 0.000215957 Pyridoxal 5'-phosphate + 0.000215957 Riboflavin + 0.208977 L-Serine + 0.004201 Sulfate + 0.000215957 5,6,7,8-Tetrahydrofolate + 0.000215957 Thiamine diphosphate + 0.245675 L-Threonine + 0.0550478 L-Tryptophan + 0.133541 L-Tyrosine + 0.0968419 Undecaprenyl-diphospho-N-acetylmuramoyl-(N-acetylglucosamine)-L-ala-D-glu-meso-2,6-diaminopimeloyl-D-ala-D-ala + 0.139553 UTP + 0.409798 L-Valine + 0.000330231 Zinc => 52.2462 ADP + 52.2462 H+ + 52.242 Phosphate + 0.749462 Diphosphate